Organism: Taylorella asinigenitalis MCE3, genome GCF_000226625.1 (Betaproteobacteria); 9 of 9 orthologous groups of one pathway present.

- FolE, GTP cyclohydrolase I (COG0302; EC 3.5.4.16): TASI_RS04665 (WP_014111610.1, 226 aa)
- FolE2, GTP cyclohydrolase II (COG1469; EC 3.5.4.16): TASI_RS05455 (WP_014111766.1, 269 aa)
- NIF3, GTP cyclohydrolase II (COG0327; EC 3.5.4.16): TASI_RS07055 (WP_014112076.1, 263 aa)
- PhoA, Alkaline phosphatase (COG1785; EC 3.1.3.1): TASI_RS06955 (WP_014112058.1, 653 aa)
- FolB, Dihydroneopterin aldolase (COG1539; EC 4.1.2.25): TASI_RS01435 (WP_015552101.1, 119 aa)
- FolK, 7,8-dihydro-6-hydroxymethylpterin-pyrophosphokinase (COG0801; EC 2.7.6.3): TASI_RS06060 (WP_014111883.1, 163 aa)
- FolP, Dihydropteroate synthase (COG0294; EC 2.5.1.15): TASI_RS05925 (WP_014111857.1, 283 aa)
- FolC, Folylpolyglutamate synthase/Dihydrofolate synthase (COG0285; EC 6.3.2.12;EC 6.3.2.17): TASI_RS04405 (WP_014111564.1, 426 aa)
- FolA, Dihydrofolate reductase (COG0262; EC 1.5.1.3): TASI_RS01600 (WP_014111007.1, 168 aa)

Pathway or system: Folate biosynthesis.
